External stimuli response > pathogen > pattern-triggered immunity (PTI) network > fungal elicitor response > CERK1-LYK5 chitin receptor complex
Chenopodium quinoa, MapMan bin assignment (PLAZA 5.0)

Identifier: 26.9.1.2.1
Parent bin: External stimuli response > pathogen > pattern-triggered immunity (PTI) network > fungal elicitor response
Child terms with annotated genes: External stimuli response > pathogen > pattern-triggered immunity (PTI) network > fungal elicitor response > CERK1-LYK5 chitin receptor complex > component LYK5 (2); External stimuli response > pathogen > pattern-triggered immunity (PTI) network > fungal elicitor response > CERK1-LYK5 chitin receptor complex > component CERK1 (3)

External stimuli response > pathogen > pattern-triggered immunity (PTI) network > fungal elicitor response > CERK1-LYK5 chitin receptor complex > component LYK5 (2):
- LOC110689914 (protein LYK2-like)
- AUR62008845

External stimuli response > pathogen > pattern-triggered immunity (PTI) network > fungal elicitor response > CERK1-LYK5 chitin receptor complex > component CERK1 (3):
- LOC110730714 (lysM domain receptor-like kinase 3)
- LOC110705410 (chitin elicitor receptor kinase 1-like)
- LOC110698125 (lysM domain receptor-like kinase 3)
